Nitrogen metabolism in Yuhushiella deserti CGMCC 4 5579
Subsystem of EMBL GEMs Yuhushiella deserti CGMCC 4 5579, a genome-scale metabolic model of Yuhushiella deserti CGMCC 4 5579. It holds 9 reactions and 8 genes.
The model file names no subsystems; reactions are grouped by the subsystem or pathway that their identifiers have in BiGG, VMH, KEGG or MetaCyc, so a group may be only a fragment of its pathway.

- Agmatine + H2O → H+ + Ammonium + N-Carbamoylputrescine in the cytosol. Agmatine deaminase (EC 3.5.3.12), no gene assigned.
- 2 H+ + 2 H2O + N-Carbamoylputrescine → Bicarbonate + Ammonium + Putrescine in the cytosol. N-carbamoylputrescine amidohydrolase, encoded by WP_092530542.1.
- Allantoin + H2O → Allantoate + H+ in the cytosol. Allantoinase (EC 3.5.2.5), encoded by WP_092526310.1 or WP_092527411.1.
- CO2 + 5,10-Methylenetetrahydrofolate + Nicotinamide adenine dinucleotide - reduced + Ammonium → Glycine + Nicotinamide adenine dinucleotide + 5,6,7,8-Tetrahydrofolate in the cytosol. GLYCL 2 (EC 2.1.2.10), encoded by WP_092526794.1.
- CO2 + H2O ⇌ Carbonic acid in the cytosol. Carboxylic acid dissociation, encoded by WP_092531925.1.
- Nicotinamide adenine dinucleotide - reduced + 2 Nitric oxide + 2 O2 → H+ + Nicotinamide adenine dinucleotide + 2 Nitrate in the cytosol. Nitric oxide dioxygenase (EC 1.14.12.17), encoded by WP_092526518.1 or WP_092530053.1.
- 2 H+ + Nitrate + 2 Reduced ferredoxin → H2O + Nitrite + 2 Oxidized ferredoxin in the cytosol. Ferredoxin-nitrate reductase (EC 1.7.7.2), encoded by WP_092530316.1.
- Nicotinamide adenine dinucleotide phosphate - reduced + 2 Nitric oxide + 2 O2 → H+ + Nicotinamide adenine dinucleotide phosphate + 2 Nitrate in the cytosol. Nitric oxide dioxygenase (EC 1.14.12.17), encoded by WP_092526518.1 or WP_092530053.1.
- 2 H+ + H2O + (-)-Ureidoglycolate → CO2 + Glyoxylate + 2 Ammonium in the cytosol. Ureidoglycolate hydrolase (EC 3.5.3.19), no gene assigned.

Genes: WP_092526310.1, WP_092527411.1, WP_092530542.1, WP_092526794.1, WP_092531925.1, WP_092530316.1, WP_092526518.1, WP_092530053.1